Malonyl-CoA biosynthesis in Halalkalibaculum roseum

Class: Lipid metabolism. Proteins placed by automatic annotation (unreviewed entries).

Sub-pathway: malonyl-CoA from acetyl-CoA
Step 1 of 1: biotin carboxylase (EC 6.3.4.14). Genes: accC (G3570_07400, A0A6M1SUE0)
  N(6)-biotinyl-L-lysyl-[protein] + hydrogencarbonate + ATP = N(6)-carboxybiotinyl-L-lysyl-[protein] + ADP + phosphate + H(+) [RHEA:13501]
Step 1 of 1: acetyl-CoA carboxytransferase (EC 2.1.3.15). Genes: accA (G3570_15690, A0A6M1SRP5), accD (G3570_11045, A0A6M1TAI5)
  N(6)-carboxybiotinyl-L-lysyl-[protein] + acetyl-CoA = N(6)-biotinyl-L-lysyl-[protein] + malonyl-CoA [RHEA:54728]

Not placed at a step:
Other members. Genes: accC (G3570_08380, A0A6M1SXD4)
